Organism: Rattus norvegicus

Ligands in cell-cell communication lists:
1. Bgn (Biglycan): listed by ConnectomeDB2025; inferred from the human pair; PMID 30712922
2. C1qa (Complement C1q subcomponent subunit A): listed by ConnectomeDB2025; inferred from the human pair; PMID 32894219
3. C1qb (Complement C1q subcomponent subunit B): listed by ConnectomeDB2025; inferred from the human pair; PMID 32894219
4. C1qc (Complement C1q subcomponent subunit C): listed by ConnectomeDB2025; inferred from the human pair; PMID 32894219
5. Cd6: listed by ConnectomeDB2025; inferred from the human pair; PMID 37820034
6. Col14a1: listed by ConnectomeDB2025; inferred from the human pair; PMID 8986622
7. Col1a1 (Collagen alpha-1(I) chain): listed by ConnectomeDB2025; inferred from the human pair; PMID 1730778
8. Col1a2 (Collagen alpha-2(I) chain): listed by ConnectomeDB2025; inferred from the human pair; PMID 1730778
9. Dmp1 (Dentin matrix acidic phosphoprotein 1): listed by ConnectomeDB2025; inferred from the human pair; PMID 11825898
10. Fgf1 (Fibroblast growth factor 1): listed by ConnectomeDB2025; inferred from the human pair; PMID 29812912
11. Fgf2 (Fibroblast growth factor 2): listed by ConnectomeDB2025; inferred from the human pair; PMID 7532176
12. Fn1 (Fibronectin): listed by ConnectomeDB2025; inferred from the human pair; PMID 1730778
13. Gpnmb (Transmembrane glycoprotein NMB): listed by ConnectomeDB2025; inferred from the human pair; PMID 29519253
14. Hbegf (Proheparin-binding EGF-like growth factor): listed by ConnectomeDB2025; inferred from the human pair; PMID 7532176
15. Hgf (Hepatocyte growth factor): listed by ConnectomeDB2025; inferred from the human pair; PMID 10037743, 26181364
16. Lama5: listed by ConnectomeDB2025; inferred from the human pair; PMID 15256450
17. Lgals9 (Galectin-9): listed by ConnectomeDB2025; inferred from the human pair; PMID 25065622
18. Madcam1 (Mucosal addressin cell adhesion molecule 1): listed by ConnectomeDB2025; inferred from the human pair; PMID 2474557
19. Mmp7 (Matrilysin): listed by ConnectomeDB2025; inferred from the human pair; PMID 11825873
20. Mmp9 (Matrix metalloproteinase-9): listed by ConnectomeDB2025; inferred from the human pair; PMID 10652271
21. Prg4: listed by ConnectomeDB2025; inferred from the human pair; PMID 25708025
22. Sele (E-selectin): listed by ConnectomeDB2025; inferred from the human pair; PMID 26124272
23. Siglec15: listed by ConnectomeDB2025; inferred from the human pair; PMID 34328657
24. Spp1 (Osteopontin): listed by ConnectomeDB2025; inferred from the human pair; PMID 10657301, 11825898, 12377945, 39095854
25. Vcan (Versican core protein (Fragments)): listed by ConnectomeDB2025; inferred from the human pair; PMID 10950950
26. Vegfa (Vascular endothelial growth factor A): listed by ConnectomeDB2025; inferred from the human pair; PMID 26181364, 27834687
27. Vim (Vimentin): listed by ConnectomeDB2025; inferred from the human pair; PMID 22216242

Receptor: Cd44
Protein name: CD44 antigen